MapMan bin: Coenzyme metabolism > lipoic acid biosynthesis > lipoyltransferase
Species: Arabidopsis thaliana
Database: MapMan bin assignment (PLAZA 5.0)
Identifier: 7.15.2
Parent bin: Coenzyme metabolism > lipoic acid biosynthesis

Genes assigned to this bin (3):
- AT1G47578 (Biotin/lipoate A/B protein ligase family)
- AT4G31050 (Biotin/lipoate A/B protein ligase family)
- LIP2 (lipoyltransferase 2)
